Peptidoglycan biosynthesis in Taishania pollutisoli

Class: Cell wall biogenesis. Proteins placed by automatic annotation (unreviewed entries).

Member: D-alanine--D-alanine ligase (EC 6.3.2.4). Genes: ddl (H9Y05_10050, A0A8J6P6I1)
  2 D-alanine + ATP = D-alanyl-D-alanine + ADP + phosphate + H(+) [RHEA:11224]
Member: UDP-N-acetylmuramate dehydrogenase (EC 1.3.1.98). Genes: murB (H9Y05_09565, A0A8J6PCX1)
  UDP-N-acetyl-alpha-D-muramate + NADP(+) = UDP-N-acetyl-3-O-(1-carboxyvinyl)-alpha-D-glucosamine + NADPH + H(+) [RHEA:12248]
Member: glutamate racemase (EC 5.1.1.3). Genes: murI (H9Y05_04695, A0A8J6TSU4)
  L-glutamate = D-glutamate [RHEA:12813]
Member: UDP-N-acetylmuramoyl-L-alanine--D-glutamate ligase (EC 6.3.2.9). Genes: murD (H9Y05_14495, A0A8J6P8D3)
  UDP-N-acetyl-alpha-D-muramoyl-L-alanine + D-glutamate + ATP = UDP-N-acetyl-alpha-D-muramoyl-L-alanyl-D-glutamate + ADP + phosphate + H(+) [RHEA:16429]
Member: UDP-N-acetylglucosamine 1-carboxyvinyltransferase (EC 2.5.1.7). Genes: murA (H9Y05_11610, A0A8J6P762)
  phosphoenolpyruvate + UDP-N-acetyl-alpha-D-glucosamine = UDP-N-acetyl-3-O-(1-carboxyvinyl)-alpha-D-glucosamine + phosphate [RHEA:18681]
Member: UDP-N-acetylmuramate--L-alanine ligase (EC 6.3.2.8). Genes: murC (H9Y05_14435, A0A8J6PFT0)
  UDP-N-acetyl-alpha-D-muramate + L-alanine + ATP = UDP-N-acetyl-alpha-D-muramoyl-L-alanine + ADP + phosphate + H(+) [RHEA:23372]
Member: UDP-N-acetylmuramoyl-L-alanyl-D-glutamate--2,6-diaminopimelate ligase (EC 6.3.2.13). Genes: murE (H9Y05_14505, A0A8J6P7V2)
  UDP-N-acetyl-alpha-D-muramoyl-L-alanyl-D-glutamate + meso-2,6-diaminopimelate + ATP = UDP-N-acetyl-alpha-D-muramoyl-L-alanyl-gamma-D-glutamyl-meso-2,6-diaminopimelate + ADP + phosphate + H(+) [RHEA:23676]
Member: UDP-N-acetylmuramoyl-tripeptide--D-alanyl-D-alanine ligase (EC 6.3.2.10). Genes: murF (H9Y05_13460, A0A8J6U2P9)
  D-alanyl-D-alanine + UDP-N-acetyl-alpha-D-muramoyl-L-alanyl-gamma-D-glutamyl-meso-2,6-diaminopimelate + ATP = UDP-N-acetyl-alpha-D-muramoyl-L-alanyl-gamma-D-glutamyl-meso-2,6-diaminopimeloyl-D-alanyl-D-alanine + ADP + phosphate + H(+) [RHEA:28374]
Member: phospho-N-acetylmuramoyl-pentapeptide-transferase (EC 2.7.8.13). Genes: mraY (H9Y05_14500, A0A8J6PS01)
  UDP-N-acetyl-alpha-D-muramoyl-L-alanyl-gamma-D-glutamyl-meso-2,6-diaminopimeloyl-D-alanyl-D-alanine + di-trans,octa-cis-undecaprenyl phosphate = di-trans,octa-cis-undecaprenyl diphospho-N-acetyl-alpha-D-muramoyl-L-alanyl-D-glutamyl-meso-2,6-diaminopimeloyl-D-alanyl-D-alanine + UMP [RHEA:28386]
Member: undecaprenyldiphospho-muramoylpentapeptide beta-N-acetylglucosaminyltransferase (EC 2.4.1.227). Genes: murG (H9Y05_14450, A0A8J6U121)
  di-trans,octa-cis-undecaprenyl diphospho-N-acetyl-alpha-D-muramoyl-L-alanyl-D-glutamyl-meso-2,6-diaminopimeloyl-D-alanyl-D-alanine + UDP-N-acetyl-alpha-D-glucosamine = di-trans,octa-cis-undecaprenyl diphospho-[N-acetyl-alpha-D-glucosaminyl-(1->4)]-N-acetyl-alpha-D-muramoyl-L-alanyl-D-glutamyl-meso-2,6-diaminopimeloyl-D-alanyl-D-alanine + UDP + H(+) [RHEA:31227]
Other members. Genes: H9Y05_10700 (A0A8J6U028)
